Pathway: Secondary bile acid biosynthesis - Paracoccus marcusii
KEGG pathway pmau00121
Organism: Paracoccus marcusii (Prokaryotes > Bacteria > Alphaproteobacteria > Paracoccus)
Genes are placed on KEGG's reference pathway by orthology. The organism may not use every step.
Class: Metabolism > Lipid metabolism

[Genes]
- fabG_2 (CP157_01787): 7-alpha-hydroxysteroid dehydrogenase [K00076; EC 1.1.1.159]
